EMBL GEMs Thioclava dalianensis DLFJ1 1: Oxidative Phosphorylation
Organism: Thioclava dalianensis DLFJ1 1
17 reactions and 21 genes.
The model file names no subsystems; reactions are grouped by the subsystem or pathway that their identifiers have in BiGG, VMH, KEGG or MetaCyc, so a group may be only a fragment of its pathway.

reaction | equation | compartment | EC | gene rule | PMID
CYTBD: Cytochrome oxidase bd (ubiquinol-8: 2 protons) | 2 H+ [cytosol] + 0.5 O2 [cytosol] + Ubiquinol-8 [cytosol] → H2O [cytosol] + Ubiquinone-8 [cytosol] + 2 H+ [extracellular space] | several | - | WP_038068815.1 and WP_038068817.1 | -
CYTBDpp: Cytochrome oxidase bd (ubiquinol-8: 2 protons) (periplasm) | 2 H+ [cytosol] + 0.5 O2 [cytosol] + Ubiquinol-8 [cytosol] → H2O [cytosol] + Ubiquinone-8 [cytosol] + 2 H+ [periplasm] | several | - | (WP_038067532.1 and WP_038067536.1) or (WP_038068815.1 and WP_038068817.1) | -
G3PD5: Glycerol-3-phosphate dehydrogenase (ubiquinone-8) | Glycerol 3-phosphate + Ubiquinone-8 → Dihydroxyacetone phosphate + Ubiquinol-8 | cytosol | - | WP_038062655.1 | -
GLCDe: Glucose dehydrogenase (ubiquinone-8 as acceptor) | Ubiquinone-8 [cytosol] + D-Glucose [extracellular space] + H2O [extracellular space] → Ubiquinol-8 [cytosol] + D-Gluconate [extracellular space] + H+ [extracellular space] | several | - | WP_051693275.1 | -
GLCDpp: Glucose dehydrogenase (ubiquinone-8 as acceptor) (periplasm) | Ubiquinone-8 [cytosol] + D-Glucose [periplasm] + H2O [periplasm] → Ubiquinol-8 [cytosol] + D-Gluconate [periplasm] + H+ [periplasm] | several | - | WP_038063986.1 or WP_051693275.1 | -
L_LACD2: L-Lactate dehydrogenase (ubiquinone) | L-Lactate + Ubiquinone-8 → Pyruvate + Ubiquinol-8 | cytosol | 1.1.2.3 | WP_038066547.1 | -
POX: Pyruvate oxidase | H2O + Pyruvate + Ubiquinone-8 → Acetate + CO2 + Ubiquinol-8 | cytosol | - | WP_038066397.1 | -
NADPHQR2: NADPH Quinone Reductase (Ubiquinone-8) | H+ + NADPH + Ubiquinone-8 → NADP+ + Ubiquinol-8 | cytosol | - | WP_038065441.1 | -
NADTRHD: NAD transhydrogenase | NAD+ + NADPH → NADH + NADP+ | cytosol | 1.6.1.3 | WP_038068747.1 and WP_038068749.1 | -
QRr | H+ + NADPH + Ubiquinone → NADP+ + Ubiquinol | cytosol | - | WP_038066326.1 | -
THD2: NAD(P) transhydrogenase | NADH [cytosol] + NADP+ [cytosol] + 2 H+ [extracellular space] → 2 H+ [cytosol] + NAD+ [cytosol] + NADPH [cytosol] | several | 1.6.1.1 | WP_038068747.1 and WP_038068749.1 | -
THD2pp: NAD(P) transhydrogenase (periplasm) | NADH [cytosol] + NADP+ [cytosol] + 2 H+ [periplasm] → 2 H+ [cytosol] + NAD+ [cytosol] + NADPH [cytosol] | several | 1.6.1.1 | WP_038068747.1 and WP_038068749.1 | -
TRDR: Thioredoxin reductase (NADPH) | H+ + NADPH + Oxidized thioredoxin → NADP+ + Reduced thioredoxin | cytosol | 1.8.1.9 | WP_038060904.1 or WP_038069032.1 or WP_081856239.1 or (WP_038064193.1 and WP_081856239.1) or (WP_038069032.1 and WP_081856239.1) | -
CYO1a | 2 H+ [cytosol] + 2 Ferricytochrome c [cytosol] + Ubiquinol [cytosol] → 2 H+ [extracellular space] + 2 Ferrocytochrome c C42H53FeN8O6S2 [cytosol] + Ubiquinone [cytosol] | several | - | - | -
CYO1b | 0.5 O2 + 2 Ferrocytochrome c C42H53FeN8O6S2 → H2O + 2 Ferricytochrome c | cytosol | - | WP_038067604.1 and WP_038067607.1 and WP_038067613.1 and WP_038068279.1 | -
CYTBD2pp: Cytochrome oxidase bd (menaquinol-8: 2 protons) (periplasm) | 2 H+ [cytosol] + Menaquinol 8 [cytosol] + 0.5 O2 [cytosol] → H2O [cytosol] + Menaquinone 8 [cytosol] + 2 H+ [periplasm] | several | - | WP_038068815.1 and WP_038068817.1 | -
L_LACD3: L-Lactate dehydrogenase (menaquinone) | L-Lactate + Menaquinone 8 → Menaquinol 8 + Pyruvate | cytosol | 1.1.2.3 | WP_038066547.1 | -

Genes: WP_038067604.1, WP_038067607.1, WP_038067613.1, WP_038068279.1, WP_038068815.1, WP_038068817.1, WP_038067532.1, WP_038067536.1, WP_038062655.1, WP_051693275.1, WP_038063986.1, WP_038066547.1, WP_038065441.1, WP_038068747.1, WP_038068749.1, WP_038066397.1, WP_038066326.1, WP_038060904.1, WP_038069032.1, WP_081856239.1, WP_038064193.1